AGORA2 Corynebacterium ihumii GD7: Propanoate metabolism
Organism: Corynebacterium ihumii GD7
4 reactions and 8 genes.

- Acetoacetate + ATP + Coenzyme A => Acetoacetyl-CoA + AMP + Diphosphate in the cytosol. Acetoacetyl Coenzyme A:Acetate Coa-Transferase (EC 6.2.1.16), encoded by unknown gene and (RJ99_RS01850 or RJ99_RS04140 or RJ99_RS04445 or RJ99_RS01855).
- 2-Oxobutanoate + Coenzyme A => Formate + Propanoyl-CoA in the cytosol. 2-Oxobutanoate formate lyase (EC 2.3.1.54), encoded by RJ99_RS07065 or RJ99_RS07060.
- hydrogenphosphate + Propanoyl-CoA => Coenzyme A + Propanoyl phosphate in the cytosol. Phosphate acetyltransferase (EC 2.3.1.8), encoded by RJ99_RS10035.
- ADP + Propanoyl phosphate <=> ATP + Propionate in the cytosol. Propionate kinase (EC 2.7.2.1), encoded by RJ99_RS10030.

Genes: RJ99_RS01850, RJ99_RS04140, RJ99_RS04445, RJ99_RS01855, RJ99_RS07065, RJ99_RS07060, RJ99_RS10030, RJ99_RS10035